One subsystem of Path2Models BMID000000141799, a genome-scale metabolic model of Pan troglodytes: 49 reactions and 23 genes.
The model assigns no subsystems; reactions are grouped by the KEGG pathway of their KEGG reaction, so a group may be only a fragment of its pathway. Arrows are two-way because the pipeline did not curate directions.

1. Hexadecanoyl-[acyl-carrier protein:malonyl-CoA C-acyltransferase(decarboxylating, oxoacyl- and enoyl-reducing and thioester-hydrolysing), EC 1.3.1.10, 2.3.1.85
   H(+) + trans-Hexadec-2-enoyl-[acp] + NADPH <=> NADP(+) + palmitoyl-[acyl-carrier protein]  (intracellular)
   Genes: FASN

2. R07762, EC 2.3.1.179, 2.3.1.199, 2.3.1.41
   CO(2) + 3-Oxostearoyl-[acp] + holo-[acyl-carrier protein] <=> carboxyacetyl-[acyl-carrier protein] + palmitoyl-[acyl-carrier protein]  (intracellular)
   Genes: OXSM or ELOVL6

3. Oleoyl-[acyl-carrier protein] hydrolase, EC 2.3.1.85, 3.1.2.14
   H2O + palmitoyl-[acyl-carrier protein] <=> H(+) + palmitate + holo-[acyl-carrier protein]  (intracellular)
   Genes: OLAH or FASN

4. R08159, EC 3.1.2.14
   H2O + myristoyl-[acyl-carrier protein] <=> H(+) + myristate + holo-[acyl-carrier protein]  (intracellular)
   Genes: FASN or OLAH

5. R08163, EC 3.1.2.14
   stearate + holo-[acyl-carrier protein] <=> Octadecanoyl-[acyl-carrier protein] + H2O  (intracellular)
   Genes: OLAH

6. R07765, EC 1.3.1.93
   H(+) + NADH(2-) + (2E)-Octadecenoyl-[acp] <=> Octadecanoyl-[acyl-carrier protein] + NAD(+)  (intracellular)
   Genes: TECR or PECR

7. Acyl-[acyl-carrier-protein],hydrogen-donor:oxygen oxidoreductase, EC 1.14.19.2
   Oleoyl-[acyl-carrier protein] + 2 H2O + an oxidized electron acceptor <=> Octadecanoyl-[acyl-carrier protein] + AH2 + dioxygen  (intracellular)
   Genes: SCD or SCD5

8. Hexadecanoyl-[acyl-carrier protein]:malonyl-CoA C-acyltransferase(decarboxylating, oxoacyl- and enoyl-reducing), EC 1.3.1.9, 2.3.1.86
   H(+) + NADH(2-) + trans-Hexadec-2-enoyl-[acp] <=> NAD(+) + palmitoyl-[acyl-carrier protein]  (intracellular)
   Genes: FASN

9. Tetradecanoyl-[acyl-carrier protein]:malonyl-CoA C-acyltransferase(decarboxylating, oxoacyl- and enoyl-reducing), EC 1.3.1.9, 2.3.1.86
   H(+) + NADH(2-) + trans-Tetradec-2-enoyl-[acp] <=> myristoyl-[acyl-carrier protein] + NAD(+)  (intracellular)
   Genes: FASN

10. Tetradecanoyl-[acyl-carrier protein]:malonyl-[acyl-carrier-protein] C-acyltransferase (decarboxylating), EC 2.3.1.179, 2.3.1.180, 2.3.1.41, 2.3.1.85, 2.3.1.86
   CO(2) + 3-oxopalmitoyl-[acyl-carrier protein] + holo-[acyl-carrier protein] <=> carboxyacetyl-[acyl-carrier protein] + myristoyl-[acyl-carrier protein]  (intracellular)
   Genes: OXSM or FASN

11. dodecanoyl-[acyl-carrier-protein]:malonyl-[acyl-carrier-protein] C-acyltransferase (decarboxylating), EC 2.3.1.179, 2.3.1.180, 2.3.1.41, 2.3.1.85, 2.3.1.86
   CO(2) + 3-Oxotetradecanoyl-[acp] + holo-[acyl-carrier protein] <=> carboxyacetyl-[acyl-carrier protein] + a dodecanoyl-[acp]  (intracellular)
   Genes: OXSM or FASN

12. Dodecanoyl-[acyl-carrier-protein] hydrolase, EC 3.1.2.14, 3.1.2.21
   H2O + a dodecanoyl-[acp] <=> H(+) + laurate + holo-[acyl-carrier protein]  (intracellular)
   Genes: OLAH

13. Oleoyl-[acyl-carrier-protein] hydrolase, EC 3.1.2.14
   oleate + holo-[acyl-carrier protein] <=> Oleoyl-[acyl-carrier protein] + H2O  (intracellular)
   Genes: OLAH

14. Decanoyl-[acyl-carrier protein]:malonyl-[acyl-carrier-protein] C-acyltransferase (decarboxylating), EC 2.3.1.179, 2.3.1.180, 2.3.1.41, 2.3.1.85, 2.3.1.86
   CO(2) + 3-Oxododecanoyl-[acp] + holo-[acyl-carrier protein] <=> decanoyl-[acyl-carrier protein] + carboxyacetyl-[acyl-carrier protein]  (intracellular)
   Genes: OXSM or FASN

15. Decanoyl-[acyl-carrier protein]:malonyl-CoA C-acyltransferase(decarboxylating, oxoacyl- and enoyl-reducing and thioester-hydrolysing), EC 1.3.1.10, 2.3.1.85
   H(+) + trans-Dec-2-enoyl-[acp] + NADPH <=> decanoyl-[acyl-carrier protein] + NADP(+)  (intracellular)
   Genes: FASN

16. Decanoyl-[acyl-carrier protein]:malonyl-CoA C-acyltransferase(decarboxylating, oxoacyl- and enoyl-reducing), EC 1.3.1.9, 2.3.1.86
   H(+) + NADH(2-) + trans-Dec-2-enoyl-[acp] <=> decanoyl-[acyl-carrier protein] + NAD(+)  (intracellular)
   Genes: FASN

17. Dodecanoyl-[acyl-carrier protein]:malonyl-CoA C-acyltransferase(decarboxylating, oxoacyl- and enoyl-reducing), EC 1.3.1.9, 2.3.1.86
   H(+) + NADH(2-) + trans-Dodec-2-enoyl-[acp] <=> a dodecanoyl-[acp] + NAD(+)  (intracellular)
   Genes: FASN

18. Dodecanoyl-[acyl-carrier protein]: malonyl-CoA C-acyltransferase(decarboxylating, oxoacyl- and enoyl-reducing and thioester-hydrolysing), EC 1.3.1.10, 2.3.1.85
   H(+) + trans-Dodec-2-enoyl-[acp] + NADPH <=> NADP(+) + a dodecanoyl-[acp]  (intracellular)
   Genes: FASN

19. (3R)-3-Hydroxypalmitoyl-[acyl-carrier-protein]:NADP+ oxidoreductase, EC 1.1.1.100, 2.3.1.85, 2.3.1.86
   H(+) + 3-oxopalmitoyl-[acyl-carrier protein] + NADPH <=> (3R)-3-Hydroxypalmitoyl-[acyl-carrier protein] + NADP(+)  (intracellular)
   Genes: FASN

20. (3R)-3-Hydroxypalmitoyl-[acyl-carrier-protein] hydro-lyase, EC 2.3.1.85, 2.3.1.86, 4.2.1.59, 4.2.1.61
   H2O + trans-Hexadec-2-enoyl-[acp] <=> (3R)-3-Hydroxypalmitoyl-[acyl-carrier protein]  (intracellular)
   Genes: FASN

21. Tetradecanoyl-[acyl-carrier protein]:malonyl-CoA C-acyltransferase(decarboxylating, oxoacyl- and enoyl-reducing and thioester-hydrolysing), EC 1.3.1.10, 2.3.1.85
   H(+) + trans-Tetradec-2-enoyl-[acp] + NADPH <=> NADP(+) + myristoyl-[acyl-carrier protein]  (intracellular)
   Genes: FASN

22. (3R)-3-Hydroxytetradecanoyl-[acyl-carrier-protein]:NADP+ oxidoreductase, EC 1.1.1.100, 2.3.1.85, 2.3.1.86
   H(+) + 3-Oxotetradecanoyl-[acp] + NADPH <=> (3R)-3-Hydroxytetradecanoyl-[acyl-carrier protein] + NADP(+)  (intracellular)
   Genes: FASN

23. (3R)-3-Hydroxypalmitoyl-[acyl-carrier-protein] hydro-lyase, EC 2.3.1.85, 2.3.1.86, 4.2.1.59, 4.2.1.61
   H2O + trans-Tetradec-2-enoyl-[acp] <=> (3R)-3-Hydroxytetradecanoyl-[acyl-carrier protein]  (intracellular)
   Genes: FASN

24. (3R)-3-Hydroxydodecanoyl-[acyl-carrier-protein]:NADP+ oxidoreductase, EC 1.1.1.100, 2.3.1.85, 2.3.1.86
   H(+) + 3-Oxododecanoyl-[acp] + NADPH <=> (R)-3-Hydroxydodecanoyl-[acp] + NADP(+)  (intracellular)
   Genes: FASN

25. (3R)-3-Hydroxybutanoyl-[acyl-carrier-protein] hydro-lyase, EC 2.3.1.85, 2.3.1.86, 4.2.1.58, 4.2.1.59, 4.2.1.60, 4.2.1.61
   H2O + trans-Dodec-2-enoyl-[acp] <=> (R)-3-Hydroxydodecanoyl-[acp]  (intracellular)
   Genes: FASN

26. (3R)-3-Hydroxydecanoyl-[acyl-carrier-protein]:NADP+ oxidoreductase, EC 1.1.1.100, 2.3.1.85, 2.3.1.86
   H(+) + 3-Oxodecanoyl-[acp] + NADPH <=> (3R)-3-Hydroxydecanoyl-[acyl-carrier protein] + NADP(+)  (intracellular)
   Genes: FASN

27. (3R)-3-Hydroxybutanoyl-[acyl-carrier-protein] hydro-lyase, EC 2.3.1.85, 2.3.1.86, 4.2.1.58, 4.2.1.59, 4.2.1.60, 4.2.1.61
   H2O + trans-Dec-2-enoyl-[acp] <=> (3R)-3-Hydroxydecanoyl-[acyl-carrier protein]  (intracellular)
   Genes: FASN

28. Octanoyl-[acyl-carrier protein]:malonyl-CoA C-acyltransferase(decarboxylating, oxoacyl- and enoyl-reducing and thioester-hydrolysing), EC 1.3.1.10, 2.3.1.85
   H(+) + trans-Oct-2-enoyl-[acp] + NADPH <=> NADP(+) + octanoyl-[acyl-carrier protein]  (intracellular)
   Genes: FASN

29. (3R)-3-Hydroxyoctanoyl-[acyl-carrier-protein]:NADP+ oxidoreductase, EC 1.1.1.100, 2.3.1.85, 2.3.1.86
   H(+) + 3-Oxooctanoyl-[acp] + NADPH <=> (3R)-3-Hydroxyoctanoyl-[acyl-carrier protein] + NADP(+)  (intracellular)
   Genes: FASN

30. (3R)-3-Hydroxybutanoyl-[acyl-carrier-protein] hydro-lyase, EC 2.3.1.85, 2.3.1.86, 4.2.1.58, 4.2.1.59, 4.2.1.61
   H2O + trans-Oct-2-enoyl-[acp] <=> (3R)-3-Hydroxyoctanoyl-[acyl-carrier protein]  (intracellular)
   Genes: FASN

31. Hexanoyl-[acyl-carrier protein]:oxoacyl- and enoyl-reducing and thioester-hydrolysing), EC 1.3.1.10, 2.3.1.85
   H(+) + trans-Hex-2-enoyl-[acp] + NADPH <=> Hexanoyl-[acp] + NADP(+)  (intracellular)
   Genes: FASN

32. hexanoyl-[acyl-carrier protein]:malonyl-[acyl-carrier-protein] C-acyltransferase (decarboxylating), EC 2.3.1.179, 2.3.1.180, 2.3.1.41, 2.3.1.85, 2.3.1.86
   CO(2) + 3-Oxooctanoyl-[acp] + holo-[acyl-carrier protein] <=> carboxyacetyl-[acyl-carrier protein] + Hexanoyl-[acp]  (intracellular)
   Genes: OXSM or FASN

33. Hexanoyl-[acyl-carrier protein]:malonyl-CoA C-acyltransferase(decarboxylating, oxoacyl- and enoyl-reducing), EC 1.3.1.9, 2.3.1.86
   H(+) + NADH(2-) + trans-Hex-2-enoyl-[acp] <=> Hexanoyl-[acp] + NAD(+)  (intracellular)
   Genes: FASN

34. Octanoyl-[acyl-carrier protein]:malonyl-CoA C-acyltransferase(decarboxylating, oxoacyl- and enoyl-reducing), EC 1.3.1.9, 2.3.1.86
   H(+) + NADH(2-) + trans-Oct-2-enoyl-[acp] <=> NAD(+) + octanoyl-[acyl-carrier protein]  (intracellular)
   Genes: FASN

35. Butyryl-[acyl-carrier protein]:malonyl-CoA C-acyltransferase(decarboxylating, oxoacyl- and enoyl-reducing), EC 1.3.1.9, 2.3.1.86
   H(+) + NADH(2-) + But-2-enoyl-[acyl-carrier protein] <=> Butyryl-[acp] + NAD(+)  (intracellular)
   Genes: FASN

36. butyryl-[acyl-carrier protein]:malonyl-[acyl-carrier-protein] C-acyltransferase (decarboxylating), EC 2.3.1.179, 2.3.1.180, 2.3.1.41, 2.3.1.85, 2.3.1.86
   CO(2) + 3-Oxohexanoyl-[acp] + holo-[acyl-carrier protein] <=> carboxyacetyl-[acyl-carrier protein] + Butyryl-[acp]  (intracellular)
   Genes: OXSM or FASN

37. Butyryl-[acyl-carrier protein]:malonyl-CoA C-acyltransferase(decarboxylating, oxoacyl- and enoyl-reducing and thioester-hydrolysing), EC 1.3.1.10
   H(+) + But-2-enoyl-[acyl-carrier protein] + NADPH <=> Butyryl-[acp] + NADP(+)  (intracellular)
   Genes: FASN

38. (3R)-3-Hydroxyhexanoyl-[acyl-carrier-protein]:NADP+ oxidoreductase, EC 1.1.1.100, 2.3.1.85, 2.3.1.86
   H(+) + 3-Oxohexanoyl-[acp] + NADPH <=> (R)-3-Hydroxyhexanoyl-[acp] + NADP(+)  (intracellular)
   Genes: FASN

39. (3R)-3-Hydroxybutanoyl-[acyl-carrier-protein] hydro-lyase, EC 2.3.1.85, 2.3.1.86, 4.2.1.58, 4.2.1.59
   H2O + trans-Hex-2-enoyl-[acp] <=> (R)-3-Hydroxyhexanoyl-[acp]  (intracellular)
   Genes: FASN

40. (3R)-3-Hydroxybutanoyl-[acyl-carrier protein]:NADP+ oxidoreductase, EC 1.1.1.100, 2.3.1.85, 2.3.1.86
   H(+) + acetoacetyl-[acyl-carrier protein] + NADPH <=> NADP(+) + (3R)-3-Hydroxybutanoyl-[acyl-carrier protein]  (intracellular)
   Genes: FASN

41. (3R)-3-Hydroxybutanoyl-[acyl-carrier-protein] hydro-lyase, EC 4.2.1.58, 4.2.1.59
   H2O + But-2-enoyl-[acyl-carrier protein] <=> (3R)-3-Hydroxybutanoyl-[acyl-carrier protein]  (intracellular)
   Genes: FASN

42. R07763, EC 1.1.1.100
   H(+) + 3-Oxostearoyl-[acp] + NADPH <=> 3-Hydroxyoctadecanoyl-[acp] + NADP(+)  (intracellular)
   Genes: HSD17B12

43. R07764, EC 4.2.1.134
   H2O + (2E)-Octadecenoyl-[acp] <=> 3-Hydroxyoctadecanoyl-[acp]  (intracellular)
   Genes: HACD1 or HACD2

44. Octanoyl-[acyl-carrier protein]:malonyl-[acyl-carrier-protein] C-acyltransferase (decarboxylating), EC 2.3.1.179, 2.3.1.180, 2.3.1.41, 2.3.1.85, 2.3.1.86
   CO(2) + 3-Oxodecanoyl-[acp] + holo-[acyl-carrier protein] <=> carboxyacetyl-[acyl-carrier protein] + octanoyl-[acyl-carrier protein]  (intracellular)
   Genes: OXSM or FASN

45. Acyl-[acyl-carrier-protein]:malonyl-[acyl-carrier-protein] C-acyltransferase (decarboxylating), EC 2.3.1.179, 2.3.1.180, 2.3.1.41, 2.3.1.85, 2.3.1.86
   acetyl-[acyl-carrier protein] + carboxyacetyl-[acyl-carrier protein] <=> acetoacetyl-[acyl-carrier protein] + CO(2) + holo-[acyl-carrier protein]  (intracellular)
   Genes: FASN or OXSM

46. Malonyl-CoA:[acyl-carrier-protein] S-malonyltransferase, EC 2.3.1.0, 2.3.1.39, 2.3.1.85, 2.3.1.86
   CoA + carboxyacetyl-[acyl-carrier protein] <=> malonyl-CoA(5-) + holo-[acyl-carrier protein]  (intracellular)
   Genes: MCAT or FASN

47. acetyl-CoA:[acyl-carrier-protein] S-acetyltransferase, EC 2.3.1.179, 2.3.1.180, 2.3.1.38, 2.3.1.41, 2.3.1.85, 2.3.1.86
   CoA + acetyl-[acyl-carrier protein] <=> acetyl-CoA(4-) + holo-[acyl-carrier protein]  (intracellular)
   Genes: FASN

48. Acetyl-CoA:carbon-dioxide ligase (ADP-forming), EC 6.4.1.2
   H(+) + malonyl-CoA(5-) + ADP + phosphate <=> acetyl-CoA(4-) + ATP + bicarbonate  (intracellular)
   Genes: ACACB or ACACA

49. Palmitate:CoA ligase (AMP-forming), EC 6.2.1.12, 6.2.1.3
   diphosphate(3-) + AMP + palmitoyl-CoA <=> palmitate + CoA + ATP  (intracellular)
   Genes: ACSL5 or ACSBG1 or ACSBG2 or ACSL3 or ACSL1 or ACSL6 or ACSL4 or PPT1 or PPT2

Subsystem: Fatty acid biosynthesis